Lipid metabolism > lipid droplet-associated activities
Acer truncatum, MapMan bin assignment (PLAZA 5.0)

Identifier: 5.9
Parent bin: Lipid metabolism
Child terms with annotated genes: Lipid metabolism > lipid droplet-associated activities > lipid droplet biogenesis factor (SEIPIN) (2); Lipid metabolism > lipid droplet-associated activities > lipid droplet structural protein (OLEOSIN/OLO) (5); Lipid metabolism > lipid droplet-associated activities > peroxygenase (CALEOSIN/CLO/PXG) (4); Lipid metabolism > lipid droplet-associated activities > dehydrogenase (STEROLEOSIN/SLO/HSD) (3); Lipid metabolism > lipid droplet-associated activities > associated factor (LDAP) (2); Lipid metabolism > lipid droplet-associated activities > associated factor (LDIP) (1); Lipid metabolism > lipid droplet-associated activities > associated factor (OBAP) (2)

Lipid metabolism > lipid droplet-associated activities > lipid droplet biogenesis factor (SEIPIN) (2):
Atru.chr12.2088, Atru.chr10.1518

Lipid metabolism > lipid droplet-associated activities > lipid droplet structural protein (OLEOSIN/OLO) (5):
Atru.chr1.921, Atru.chr9.2549, Atru.chr9.743, Atru.chr6.2284, Atru.chr7.2044

Lipid metabolism > lipid droplet-associated activities > peroxygenase (CALEOSIN/CLO/PXG) (4):
- Atru.chr11.450
- Atru.chr11.451
- Atru.chr2.1007
- Atru.chr4.1930

Lipid metabolism > lipid droplet-associated activities > dehydrogenase (STEROLEOSIN/SLO/HSD) (3):
Atru.chr6.1847, Atru.chr6.1848, Atru.chr13.2428

Lipid metabolism > lipid droplet-associated activities > associated factor (LDAP) (2):
Atru.chr5.1177, Atru.chr11.2322

Lipid metabolism > lipid droplet-associated activities > associated factor (LDIP) (1):
Atru.chr1.1949

Lipid metabolism > lipid droplet-associated activities > associated factor (OBAP) (2):
Atru.chr3.1822, Atru.chr10.1488
